# Valine, leucine and isoleucine biosynthesis - Pituophis catenifer annectens (San Diego gophersnake)
KEGG pathway pcae00290
Organism: Pituophis catenifer annectens (San Diego gophersnake) (Eukaryotes > Animals > Reptiles > Squamata)
Projected from a reference pathway through KEGG orthologs, so not all of it need apply to this organism.
Class: Metabolism > Amino acid metabolism

[Reactions]
3-Methyl-2-oxobutanoic acid => L-Valine. L-Valine + 2-Oxoglutarate <=> 3-Methyl-2-oxobutanoic acid + L-Glutamate (R01214, EC 2.6.1.42). Catalysed by branched-chain amino acid aminotransferase: BCAT1 (139319075).
(S)-3-Methyl-2-oxopentanoic acid => L-Isoleucine. L-Isoleucine + 2-Oxoglutarate <=> (S)-3-Methyl-2-oxopentanoic acid + L-Glutamate (R02199, EC 2.6.1.42). Catalysed by branched-chain amino acid aminotransferase: BCAT1.
L-Threonine => 2-Oxobutanoate. L-Threonine <=> 2-Oxobutanoate + Ammonia (R00996, EC 4.3.1.19). Catalysed by threonine dehydratase: 139318402; L-serine/L-threonine ammonia-lyase: SDSL (139326457), SDS (139326459), 139326841.
L-Leucine <=> 4-Methyl-2-oxopentanoate. L-Leucine + 2-Oxoglutarate <=> 4-Methyl-2-oxopentanoate + L-Glutamate (R01090, EC 2.6.1.42). Catalysed by branched-chain amino acid aminotransferase: BCAT1.
